One subsystem of EMBL GEMs Thalassobius maritimus DSM 28223, a genome-scale metabolic model of Thalassobius maritimus DSM 28223: 20 reactions and 18 genes.
The model file names no subsystems; reactions are grouped by the subsystem or pathway that their identifiers have in BiGG, VMH, KEGG or MetaCyc, so a group may be only a fragment of its pathway.

- L-Aspartate + GTP + IMP → N6-(1,2-Dicarboxyethyl)-AMP + GDP + 2 H+ + Phosphate in the cytosol. Adenylosuccinate synthase (EC 6.3.4.4), encoded by WP_072793595.1.
- N6-(1,2-Dicarboxyethyl)-AMP ⇌ AMP + Fumarate in the cytosol. Adenylsuccinate lyase (EC 4.3.2.2), encoded by WP_072790572.1.
- (S)-2-[5-Amino-1-(5-phospho-D-ribosyl)imidazole-4-carboxamido]succinate ⇌ 5-Amino-1-(5-Phospho-D-ribosyl)imidazole-4-carboxamide + Fumarate in the cytosol. Adenylosuccinate lyase (EC 4.3.2.2), encoded by WP_072790572.1.
- 10-Formyltetrahydrofolate + 5-Amino-1-(5-Phospho-D-ribosyl)imidazole-4-carboxamide ⇌ 5-Formamido-1-(5-phospho-D-ribosyl)imidazole-4-carboxamide + 5,6,7,8-Tetrahydrofolate in the cytosol. Phosphoribosylaminoimidazolecarboxamide formyltransferase (EC 2.1.2.3), encoded by WP_072793369.1.
- H2O + IMP ⇌ 5-Formamido-1-(5-phospho-D-ribosyl)imidazole-4-carboxamide in the cytosol. IMP cyclohydrolase (EC 3.5.4.10), encoded by WP_072793369.1.
- 10-Formyltetrahydrofolate + N1-(5-Phospho-D-ribosyl)glycinamide ⇌ N2-Formyl-N1-(5-phospho-D-ribosyl)glycinamide + H+ + 5,6,7,8-Tetrahydrofolate in the cytosol. Phosphoribosylglycinamide formyltransferase (EC 2.1.2.2), encoded by WP_072789637.1.
- ATP + N2-Formyl-N1-(5-phospho-D-ribosyl)glycinamide + L-Glutamine + H2O → ADP + 2-(Formamido)-N1-(5-phospho-D-ribosyl)acetamidine + L-Glutamate + H+ + Phosphate in the cytosol. Phosphoribosylformylglycinamidine synthase (EC 6.3.5.3), encoded by WP_072791665.1.
- ATP + 2-(Formamido)-N1-(5-phospho-D-ribosyl)acetamidine → ADP + 5-amino-1-(5-phospho-D-ribosyl)imidazole + 2 H+ + Phosphate in the cytosol. Phosphoribosylaminoimidazole synthase (EC 6.3.3.1), encoded by WP_072789640.1.
- L-Aspartate + Carbamoyl phosphate → N-Carbamoyl-L-aspartate + H+ + Phosphate in the cytosol. Aspartate carbamoyltransferase (EC 2.1.3.2), encoded by WP_072793140.1.
- (S)-Dihydroorotate + H2O ⇌ N-Carbamoyl-L-aspartate + H+ in the cytosol. Dihydroorotase (EC 3.5.2.3), encoded by WP_072790126.1 or WP_072793138.1.
- ATP + L-Glutamine + H2O + UTP → ADP + CTP + L-Glutamate + 2 H+ + Phosphate in the cytosol. CTP synthase (glutamine) (EC 6.3.4.2), encoded by WP_072793736.1.
- (S)-Dihydroorotate + Menaquinone 8 → Menaquinol 8 + Orotate in the cytosol. Dihydroorotic acid (menaquinone-8), no gene assigned.
- Orotidine 5'-phosphate + Diphosphate ⇌ Orotate + 5-Phospho-alpha-D-ribose 1-diphosphate in the cytosol. Orotate phosphoribosyltransferase (EC 2.4.2.10), encoded by WP_072790129.1.
- L-Glutamine + H2O + 5-Phospho-alpha-D-ribose 1-diphosphate → L-Glutamate + Diphosphate + 5-Phospho-beta-D-ribosylamine in the cytosol. Glutamine phosphoribosyldiphosphate amidotransferase (EC 2.4.2.14), encoded by WP_072790163.1.
- ATP + Glycine + 5-Phospho-beta-D-ribosylamine ⇌ ADP + N1-(5-Phospho-D-ribosyl)glycinamide + H+ + Phosphate in the cytosol. Phosphoribosylglycinamide synthase (EC 6.3.4.13), encoded by WP_072789640.1 or WP_072791338.1.
- H2O + IMP + Nicotinamide adenine dinucleotide → H+ + Nicotinamide adenine dinucleotide - reduced + Xanthosine 5'-phosphate in the cytosol. IMP dehydrogenase (EC 1.1.1.205), encoded by WP_072789735.1.
- ATP + Ammonium + Xanthosine 5'-phosphate → AMP + GMP + 2 H+ + Diphosphate in the cytosol. GMP synthase (EC 6.3.5.2), encoded by WP_072793608.1.
- ATP + L-Glutamine + H2O + Xanthosine 5'-phosphate → AMP + L-Glutamate + GMP + 2 H+ + Diphosphate in the cytosol. GMP synthase (EC 6.3.5.2), encoded by WP_072791614.1 or WP_072793608.1.
- H+ + Orotidine 5'-phosphate → CO2 + UMP in the cytosol. Orotidine-5'-phosphate decarboxylase (EC 4.1.1.23), encoded by WP_072793315.1.
- 5-amino-1-(5-phospho-D-ribosyl)imidazole-4-carboxylate + L-Aspartate + ATP → (S)-2-[5-Amino-1-(5-phospho-D-ribosyl)imidazole-4-carboxamido]succinate + ADP + H+ + Phosphate in the cytosol. Phosphoribosylaminoimidazolesuccinocarboxamide synthase (EC 6.3.2.6), encoded by WP_072789394.1.

Genes: WP_072790572.1, WP_072793595.1, WP_072793369.1, WP_072793140.1, WP_072793736.1, WP_072790126.1, WP_072793138.1, WP_072789637.1, WP_072790163.1, WP_072793608.1, WP_072791614.1, WP_072789735.1, WP_072793315.1, WP_072790129.1, WP_072789640.1, WP_072791338.1, WP_072789394.1, WP_072791665.1

Subsystem: Purine and Pyrimidine Biosynthesis